# Chlorocyclohexane and chlorobenzene degradation - Jeongeupia wiesaeckerbachi
KEGG pathway jwk00361
Organism: Jeongeupia wiesaeckerbachi (Prokaryotes > Bacteria > Betaproteobacteria > Jeongeupia)
Projected from a reference pathway through KEGG orthologs, so not all of it need apply to this organism.
Only part of this genome's gene assignments is listed here.
Class: Metabolism > Xenobiotics biodegradation and metabolism

Reactions
2,5-Dichloro-carboxymethylenebut-2-en-4-olide => 2,5-Dichloro-4-oxohex-2-enedioate. 2,5-Dichloro-carboxymethylenebut-2-en-4-olide + H2O <=> 2,5-Dichloro-4-oxohex-2-enedioate (R06835, EC 3.1.1.45). Catalysed by carboxymethylenebutenolidase: R0382_003237.
cis-2-Chloro-4-carboxymethylenebut-2-en-1,4-olide => 2-Chloromaleylacetate. cis-2-Chloro-4-carboxymethylenebut-2-en-1,4-olide + H2O <=> 2-Chloromaleylacetate (R05511, EC 3.1.1.45). Catalysed by carboxymethylenebutenolidase: R0382_003237.
trans-4-Carboxymethylenebut-2-en-4-olide => 2-Maleylacetate. trans-4-Carboxymethylenebut-2-en-4-olide + H2O <=> 2-Maleylacetate (R06838, EC 3.1.1.45). Catalysed by carboxymethylenebutenolidase: R0382_003237.
cis-4-Carboxymethylenebut-2-en-4-olide => 2-Maleylacetate. cis-4-Carboxymethylenebut-2-en-4-olide + H2O <=> 2-Maleylacetate (R03893, EC 3.1.1.45). Catalysed by carboxymethylenebutenolidase: R0382_003237.
Protoanemonin => cis-Acetylacrylate. Protoanemonin + H2O <=> cis-Acetylacrylate (R05510, EC 3.1.1.45). Catalysed by carboxymethylenebutenolidase: R0382_003237.
2,3,5-Trichlorodienelactone => 2,3,5-Trichloromaleylacetate. 2,3,5-Trichlorodienelactone + H2O <=> 2,3,5-Trichloromaleylacetate (R09136, EC 3.1.1.45). Catalysed by carboxymethylenebutenolidase: R0382_003237.
